MapMan bin: External stimuli response > light > UV-A/blue light > cryptochrome-mediated photoperception > transcriptional regulator (CIB)
Species: Calamus simplicifolius
Database: MapMan bin assignment (PLAZA 5.0)
Identifier: 26.1.2.1.2
Parent bin: External stimuli response > light > UV-A/blue light > cryptochrome-mediated photoperception

Genes assigned to this bin (32):
CALSI_Maker00037140, CALSI_Maker00039346, CALSI_Maker00038504, CALSI_Maker00036189, CALSI_Maker00026266, CALSI_Maker00026552, CALSI_Maker00018831, CALSI_Maker00037639, CALSI_Maker00022067, CALSI_Maker00004517, CALSI_Maker00006174, CALSI_Maker00028186, CALSI_Maker00046390, CALSI_Maker00046794, CALSI_Maker00018830, CALSI_Maker00036483, CALSI_Maker00050360, CALSI_Maker00031011, CALSI_Maker00001575, CALSI_Maker00036708, CALSI_Maker00044340, CALSI_Maker00016075, CALSI_Maker00050876, CALSI_Maker00043589, CALSI_Maker00042746,
CALSI_Maker00032501, CALSI_Maker00028859, CALSI_Maker00038959, CALSI_Maker00004707, CALSI_Maker00013048, CALSI_Maker00037821, CALSI_Maker00017419
